Cobalamin transport and metabolism - Pteronotus mesoamericanus (Parnell's mustached bat)
KEGG pathway ppam04980
Organism: Pteronotus mesoamericanus (Parnell's mustached bat) (Eukaryotes > Animals > Mammals > Chiroptera)
Derived from the reference map by orthology, which does not show that the pathway is active here.
Class: Organismal Systems > Digestive system

Interactions and regulation (reference wiring, genes placed by orthology)
  Key: -> activation, -| inhibition, => induced expression, =| repressed expression, --- binding, -+- dissociation, ..> indirect effect, -/- lost interaction, ... state change.
  TCN1 --- Cyanocobalamin/Methylcobalamin/Cobamide coenzyme
  ZNF76/ZNF143 --- HCFC1
  ZNF76/ZNF143 is linked to THAP11 (relation type not given)
  HCFC1 => MMACHC
  MMAB -> Cob(II)alamin (binding/association)
  Cobamide coenzyme -> MMUT
  Cobamide coenzyme --- MMAA
  MMAA --- MMUT
  CBLIF --- Cyanocobalamin/Methylcobalamin/Cobamide coenzyme
  TCN2 --- Cyanocobalamin/Methylcobalamin/Cobamide coenzyme
  TCN2 --- CD320
  CD320 --- TCN2
  TCN2 -+- Cyanocobalamin/Methylcobalamin/Cobamide coenzyme
  Hydroxocobalamin/Cyanocobalamin/Methylcobalamin -> MMACHC (binding/association)
  Cob(II)alamin --- MMADHC
  Cob(II)alamin -> MMADHC (binding/association)
  MMADHC ... Cob(II)alamin
  [Methionine synthase]-cob(II)alamin -> MTRR (binding/association)

Genes
  MTR (129079460): 5-methyltetrahydrofolate--homocysteine methyltransferase [K00548; EC 2.1.1.13]
  MTRR (129074540): methionine synthase reductase [K00597; EC 1.16.1.8]
  MMAB (129087475): corrinoid adenosyltransferase MMAB isoform X1 [K00798; EC 2.5.1.17]
  MMUT (129067513): methylmalonyl-CoA mutase, mitochondrial [K01847; EC 5.4.99.2]
  ABCD4 (129065739): lysosomal cobalamin transporter ABCD4 [K05678; EC 7.6.2.8]
  CD320 (129078573): CD320 antigen [K06734]
  MMAA (129088515): GTPase [K07588; EC 3.6.5.-]
  PRDX1 (129069397): peroxiredoxin-1 [K13279; EC 1.11.1.24]
  129073476: peroxiredoxin-1-like [K13279; EC 1.11.1.24]
  CBLIF (129062635): cobalamin binding intrinsic factor [K14615]
  LMBRD1 (129067562): lysosomal cobalamin transport escort protein LMBD1 [K14617]
  MMACHC (129069396): cyanocobalamin reductase / alkylcobalamin dealkylase [K14618; EC 1.16.1.6, 2.5.1.151]
  TCN2 (129087207): transcobalamin-2 [K14619]
  HCFC1 (129074363): host cell factor 1 isoform X1 [K14966]
  ZNF76 (129067403): zinc finger protein 143/76 [K20828]
  ZNF143 (129078199): zinc finger protein 143/76 [K20828]
  THAP11 (129075079): THAP domain-containing protein 11 [K23211]
  TCN1 (129062598): transcobalamin-1 [K25741]
  MMADHC (129061619): cobalamin trafficking protein CblD [K26006]
